Glycolysis / Gluconeogenesis in Maribacter antarcticus DSM 21422
Subsystem of EMBL GEMs Maribacter antarcticus DSM 21422, a genome-scale metabolic model of Maribacter antarcticus DSM 21422. It holds 20 reactions and 25 genes.
The model file names no subsystems; reactions are grouped by the subsystem or pathway that their identifiers have in BiGG, VMH, KEGG or MetaCyc, so a group may be only a fragment of its pathway.

- Ethanol + NADP+ ⇌ Acetaldehyde + H+ + NADPH in the cytosol. Alcohol dehydrogenase (ethanol, NADP) (EC 1.1.1.1, 1.1.1.184, 1.1.1.2), encoded by WP_027076258.1.
- D-Glycerate 2-phosphate ⇌ H2O + Phosphoenolpyruvate in the cytosol. Enolase (EC 4.2.1.11), encoded by WP_027078374.1.
- ADP + H+ + Phosphoenolpyruvate → ATP + Pyruvate in the cytosol. Pyruvate kinase (EC 2.7.1.40), encoded by WP_027076719.1 or WP_027076722.1.
- GTP + Oxaloacetate → CO2 + GDP + Phosphoenolpyruvate in the cytosol. PEPCK re (EC 4.1.1.32), encoded by WP_027076911.1.
- D-Glycerate 2-phosphate ⇌ 3-Phospho-D-glycerate in the cytosol. Phosphoglycerate mutase (EC 5.4.2.12), encoded by WP_027075406.1 or WP_027075538.1 or WP_027078950.1.
- 3-Phospho-D-glycerate + ATP ⇌ 3-Phospho-D-glyceroyl phosphate + ADP in the cytosol. Phosphoglycerate kinase (EC 2.7.2.3), encoded by WP_027076536.1.
- Glyceraldehyde 3-phosphate + NAD+ + Phosphate ⇌ 3-Phospho-D-glyceroyl phosphate + H+ + NADH in the cytosol. Glyceraldehyde-3-phosphate dehydrogenase (EC 1.2.1.59), encoded by WP_027075763.1 or WP_027077543.1 or WP_027077721.1.
- 3-Phospho-D-glyceroyl phosphate + H+ + NADPH → Glyceraldehyde 3-phosphate + NADP+ + Phosphate in the cytosol. Glyceraldehyde-3-phosphate dehydrogenase (NAD(P)+) (phosphorylating) (EC 1.2.1.59), encoded by WP_027077721.1.
- D-Fructose 1,6-bisphosphate ⇌ Dihydroxyacetone phosphate + Glyceraldehyde 3-phosphate in the cytosol. Fructose-bisphosphate aldolase (EC 4.1.2.13), encoded by WP_027078090.1 or WP_027078925.1.
- Dihydroxyacetone phosphate ⇌ Glyceraldehyde 3-phosphate in the cytosol. Triose-phosphate isomerase (EC 5.3.1.1), encoded by WP_027076536.1 or WP_027078483.1.
- D-Fructose 1,6-bisphosphate + H2O → D-Fructose 6-phosphate + Phosphate in the cytosol. Fructose-bisphosphatase (EC 3.1.3.11), encoded by WP_027077186.1.
- ATP + D-Fructose 6-phosphate → ADP + D-Fructose 1,6-bisphosphate + H+ in the cytosol. Phosphofructokinase (EC 2.7.1.11), encoded by WP_027077544.1.
- D-Glucose 6-phosphate ⇌ D-Fructose 6-phosphate in the cytosol. Glucose-6-phosphate isomerase (EC 5.3.1.9), encoded by WP_027076797.1.
- D-Glucose 6-phosphate + H2O → D-Glucose + Phosphate in the cytosol. Glucose-6-phosphate phosphatase (EC 3.1.3.9), encoded by WP_027078875.1.
- ATP + D-Glucose → ADP + D-Glucose 6-phosphate + H+ in the cytosol. Hexokinase (D-glucose:ATP) (EC 2.7.1.2), encoded by WP_027077236.1 or WP_036196278.1.
- Glycogen → Branching glycogen in the cytosol. 1,4-alpha-glucan branching enzyme (glycogen -> bglycogen) (EC 2.4.1.18), encoded by WP_027075385.1.
- Branching glycogen → Glycogen in the cytosol. Glycogen debranching enzyme (bglycogen -> glycogen) (EC 2.4.1.18), no gene assigned.
- Glycogen + Phosphate → D-Glucose 1-phosphate in the cytosol. Glycogen phosphorylase, encoded by WP_027075385.1.
- ATP + D-Glucose 1-phosphate + H+ → ADPglucose + Diphosphate in the cytosol. Glucose-1-phosphate adenylyltransferase (EC 2.7.7.27), no gene assigned.
- ADPglucose → ADP + Glycogen + H+ in the cytosol. Glycogen synthase (ADPGlc) (EC 2.4.1.21), encoded by WP_027076821.1 or WP_027077533.1 or WP_027078375.1.